# Pyruvate metabolism - Hydrogenovibrio crunogenus
KEGG pathway tcx00620
Organism: Hydrogenovibrio crunogenus (Prokaryotes > Bacteria > other Gammaproteobacteria > Hydrogenovibrio)
Projected from a reference pathway through KEGG orthologs, so not all of it need apply to this organism.
Only part of this genome's gene assignments is listed here.
Class: Metabolism > Carbohydrate metabolism

## Pyruvate oxidation, pyruvate => acetyl-CoA (module M00307, complete in this genome)
Step 1: Pyruvate + Thiamin diphosphate => 2-(alpha-Hydroxyethyl)thiamine diphosphate. Pyruvate + Thiamin diphosphate <=> 2-(alpha-Hydroxyethyl)thiamine diphosphate + CO2 (R00014, EC 1.2.4.1). Catalysed by pyruvate dehydrogenase E1 component: Tcr_1001.
Step 2: 2-(alpha-Hydroxyethyl)thiamine diphosphate + Enzyme N6-(lipoyl)lysine <=> [Dihydrolipoyllysine-residue acetyltransferase] S-acetyldihydrolipoyllysine + Thiamin diphosphate (R03270, EC 1.2.4.1). Catalysed by pyruvate dehydrogenase E1 component: Tcr_1001.
Step 3: [Dihydrolipoyllysine-residue acetyltransferase] S-acetyldihydrolipoyllysine <=> Acetyl-CoA + Enzyme N6-(dihydrolipoyl)lysine. Acetyl-CoA + Enzyme N6-(dihydrolipoyl)lysine <=> CoA + [Dihydrolipoyllysine-residue acetyltransferase] S-acetyldihydrolipoyllysine (R02569, EC 2.3.1.12). Catalysed by pyruvate dehydrogenase E2 component (dihydrolipoyllysine-residue acetyltransferase): Tcr_1002.
Alternative to steps 1-3: Pyruvate => Acetyl-CoA. Pyruvate + CoA + NAD+ <=> Acetyl-CoA + CO2 + NADH + H+ (R00209, EC 1.2.1.104). Catalysed by pyruvate dehydrogenase E1 component: Tcr_1001; dihydrolipoyl dehydrogenase: Tcr_1003, Tcr_1491; pyruvate dehydrogenase E2 component (dihydrolipoyllysine-residue acetyltransferase): Tcr_1002. Alternatively: 2 Reduced ferredoxin + Acetyl-CoA + CO2 + 2 H+ <=> 2 Oxidized ferredoxin + Pyruvate + CoA (R01196, EC 1.2.7.11). Catalysed by 2-oxoglutarate/2-oxoacid ferredoxin oxidoreductase subunit alpha: Tcr_1709; 2-oxoglutarate/2-oxoacid ferredoxin oxidoreductase subunit beta: Tcr_1710.
Step 4: Enzyme N6-(dihydrolipoyl)lysine <=> Enzyme N6-(lipoyl)lysine. Enzyme N6-(dihydrolipoyl)lysine + NAD+ <=> Enzyme N6-(lipoyl)lysine + NADH + H+ (R07618, EC 1.8.1.4). Catalysed by dihydrolipoyl dehydrogenase: Tcr_1003, Tcr_1491.

## Further reactions
Phosphoenolpyruvate => Oxaloacetate. Orthophosphate + Oxaloacetate <=> H2O + Phosphoenolpyruvate + CO2 (R00345, EC 4.1.1.31). Catalysed by phosphoenolpyruvate carboxylase: Tcr_1521.
Pyruvate <=> Phosphoenolpyruvate. ATP + Pyruvate + H2O <=> AMP + Phosphoenolpyruvate + Orthophosphate (R00199, EC 2.7.9.2). Catalysed by pyruvate, water dikinase: Tcr_1186.
Phosphoenolpyruvate => Pyruvate. ATP + Pyruvate <=> ADP + Phosphoenolpyruvate (R00200, EC 2.7.1.40). Catalysed by pyruvate kinase: Tcr_0247.
Acetate <=> Acetyl adenylate. ATP + Acetate <=> Diphosphate + Acetyl adenylate (R00316, EC 6.2.1.1). Catalysed by acetyl-CoA synthetase: Tcr_1116.
Acetyl adenylate <=> Acetyl-CoA. Acetyl adenylate + CoA <=> AMP + Acetyl-CoA (R00236, EC 6.2.1.1). Catalysed by acetyl-CoA synthetase: Tcr_1116.
Acetyl-CoA => Malonyl-CoA. ATP + Acetyl-CoA + HCO3- <=> ADP + Orthophosphate + Malonyl-CoA (R00742, EC 6.4.1.2). Catalysed by acetyl-CoA carboxylase, biotin carboxylase subunit: Tcr_0443; acetyl-CoA carboxylase carboxyl transferase subunit alpha: Tcr_1264; acetyl-CoA carboxylase carboxyl transferase subunit beta: Tcr_0805; acetyl-CoA carboxylase biotin carboxyl carrier protein: Tcr_0444.
Acetyl-CoA => alpha-Isopropylmalate. alpha-Isopropylmalate + CoA <=> Acetyl-CoA + 3-Methyl-2-oxobutanoic acid + H2O (R01213, EC 2.3.3.13). Catalysed by 2-isopropylmalate synthase: Tcr_0611, Tcr_1878.
(R)-Lactate <=> Pyruvate. (R)-Lactate + NAD+ <=> Pyruvate + NADH + H+ (R00704, EC 1.1.1.28). Catalysed by D-lactate dehydrogenase: Tcr_1607.
Phosphoenolpyruvate => Pyruvate. Nucleoside triphosphate + Pyruvate <=> NDP + Phosphoenolpyruvate (R02320, EC 2.7.1.40). Catalysed by pyruvate kinase: Tcr_0247.
(S)-Malate <=> Fumarate. (S)-Malate <=> Fumarate + H2O (R01082, EC 4.2.1.2). Catalysed by fumarate hydratase, class II: Tcr_1384.
(S)-Malate <=> Oxaloacetate. (S)-Malate + FAD <=> Oxaloacetate + FADH2 (R01257, EC 1.1.5.4). Catalysed by malate dehydrogenase (quinone): Tcr_1873.
(R)-S-Lactoylglutathione => (R)-Lactate. (R)-S-Lactoylglutathione + H2O <=> Glutathione + (R)-Lactate (R01736, EC 3.1.2.6). Catalysed by hydroxyacylglutathione hydrolase: Tcr_0093, Tcr_0926.
(R)-S-Lactoylglutathione <=> Methylglyoxal. (R)-S-Lactoylglutathione <=> Glutathione + Methylglyoxal (R02530, EC 4.4.1.5). Catalysed by lactoylglutathione lyase: Tcr_1536.

## Modules complete in this genome
Pyruvate oxidation, pyruvate => acetyl-CoA (M00307)
